Phosphate and sulfur in Micromonospora carbonacea DSM 43168
Subsystem of EMBL GEMs Micromonospora carbonacea DSM 43168, a genome-scale metabolic model of Micromonospora carbonacea DSM 43168. It holds 7 reactions and 1 gene.
The model file names no subsystems; reactions are grouped by the subsystem or pathway that their identifiers have in BiGG, VMH, KEGG or MetaCyc, so a group may be only a fragment of its pathway.

- O2 + Ethanesulfonate + Flavin mononucleotide reduced → Acetaldehyde + FMN + H+ + H2O + Sulfite in the cytosol. FMN dependent monooxygenase  ethanesulfonate, encoded by WP_074472655.1.
- Methanesulfonate + O2 + Flavin mononucleotide reduced → Formaldehyde + FMN + H+ + H2O + Sulfite in the cytosol. FmnRD dependent monooxygenase  methanesulfonate, encoded by WP_074472655.1.
- O2 + Butanesulfonate + Flavin mononucleotide reduced → Butanal + FMN + H+ + H2O + Sulfite in the cytosol. FMN dependent monooxygenase  butanesulfonate, encoded by WP_074472655.1.
- O2 + Flavin mononucleotide reduced + Hexanesulfonate → FMN + H+ + H2O + Sulfite + Hexanal in the cytosol. FMN dependent monooxygenase  hexanesulfonate, encoded by WP_074472655.1.
- O2 + Taurine + Flavin mononucleotide reduced → FMN + H+ + H2O + Sulfite + Aminoacetaldehyde in the cytosol. FMN dependent monooxygenase  taurine, encoded by WP_074472655.1.
- O2 + Flavin mononucleotide reduced + Sulfoacetate → FMN + Glyoxylate + H+ + H2O + Sulfite in the cytosol. FMN dependent monooxygenase  sulfoacetate, encoded by WP_074472655.1.
- O2 + Flavin mononucleotide reduced + Isethionate → FMN + Glycolaldehyde + H+ + H2O + Sulfite in the cytosol. FMN dependent monooxygenase  isethionate, encoded by WP_074472655.1.